Organism: Utricularia gibba
Source: MapMan bin assignment (PLAZA 5.0)

Genes assigned to this bin (1):
- unitig_22.g5878

MapMan bin: Coenzyme metabolism > tetrapyrrol biosynthesis > protoporphyrin IX formation > coproporphyrinogen III oxidase activities > oxygen-independent coproporphyrinogen III oxidase (HemN)
Identifier: 7.12.4.2.2
Parent bin: Coenzyme metabolism > tetrapyrrol biosynthesis > protoporphyrin IX formation > coproporphyrinogen III oxidase activities
